NAD(+) biosynthesis in Galdieria sulphuraria

Class: Cofactor biosynthesis. Proteins placed by automatic annotation (unreviewed entries).

Sub-pathway: nicotinate D-ribonucleotide from nicotinate
Step 1 of 1: nicotinate phosphoribosyltransferase (EC 6.3.4.21). Genes: Gasu_54910 (M2WSS7)
  5-phospho-alpha-D-ribose 1-diphosphate + nicotinate + ATP + H2O = nicotinate beta-D-ribonucleotide + ADP + phosphate + diphosphate [RHEA:36163]

Sub-pathway: quinolinate from L-kynurenine
Step 2 of 3: kynureninase (EC 3.7.1.3). Genes: KYNU (Gasu_58770, M2XS36)
  L-kynurenine + H2O = anthranilate + L-alanine + H(+) [RHEA:16813]
  3-hydroxy-L-kynurenine + H2O = 3-hydroxyanthranilate + L-alanine + H(+) [RHEA:25143]
Step 3 of 3: 3-hydroxyanthranilate 3,4-dioxygenase (EC 1.13.11.6). Genes: Gasu_58760 (M2VTE5), Gasu_26800 (M2Y1T6)
  3-hydroxyanthranilate + O2 = (2Z,4Z)-2-amino-3-carboxymuconate 6-semialdehyde [RHEA:17953]

Sub-pathway: nicotinate D-ribonucleotide from quinolinate
Step 1 of 1: nicotinate-nucleotide diphosphorylase (carboxylating) (EC 2.4.2.19). Genes: Gasu_34520 (M2W0C4)
  nicotinate beta-D-ribonucleotide + CO2 + diphosphate = quinolinate + 5-phospho-alpha-D-ribose 1-diphosphate + 2 H(+) [RHEA:12733]

Sub-pathway: deamido-NAD(+) from nicotinate D-ribonucleotide
Step 1 of 1: nicotinate-nucleotide adenylyltransferase (EC 2.7.7.18); nicotinamide-nucleotide adenylyltransferase (EC 2.7.7.1). Genes: Gasu_23330 (M2Y3N9)
  nicotinate beta-D-ribonucleotide + ATP + H(+) = deamido-NAD(+) + diphosphate [RHEA:22860]
  beta-nicotinamide D-ribonucleotide + ATP + H(+) = diphosphate + NAD(+) [RHEA:21360]

Sub-pathway: NAD(+) from deamido-NAD(+) (L-Gln route)
Step 1 of 1: NAD(+) synthase (glutamine-hydrolyzing) (EC 6.3.5.1). Genes: Gasu_23340 (M2W3X1)
  deamido-NAD(+) + L-glutamine + ATP + H2O = L-glutamate + AMP + diphosphate + NAD(+) + H(+) [RHEA:24384]
